One subsystem of EMBL GEMs Desulfovibrio africanus str Walvis Bay, a genome-scale metabolic model of Desulfovibrio africanus str Walvis Bay: 23 reactions and 19 genes.
The model file names no subsystems; reactions are grouped by the subsystem or pathway that their identifiers have in BiGG, VMH, KEGG or MetaCyc, so a group may be only a fragment of its pathway.

- Acetaldehyde [extracellular space] <=> Acetaldehyde [cytosol]. Acetaldehyde reversible transport, spontaneous (no gene).
- 2-Oxoglutarate [extracellular space] + H+ [extracellular space] <=> 2-Oxoglutarate [cytosol] + H+ [cytosol]. 2 oxoglutarate reversible transport via symport, encoded by WP_014258734.1.
- Benzoate [extracellular space] <=> Benzoate [cytosol]. Benzoate transport (diffusion), spontaneous (no gene).
- Succinate [cytosol] + Citrate [extracellular space] => Citrate [cytosol] + Succinate [extracellular space]. Citrate transport via succinate antiport, encoded by WP_014259126.1.
- CO2 [extracellular space] <=> CO2 [cytosol]. CO2 transporter via diffusion, spontaneous (no gene).
- ATP [cytosol] + H2O [cytosol] + Meso-2,6-Diaminoheptanedioate [extracellular space] => Meso-2,6-Diaminoheptanedioate [cytosol] + ADP [cytosol] + H+ [cytosol] + Phosphate [cytosol]. M-diaminopimelic acid ABC transport, no gene assigned.
- H+ [extracellular space] + D-Lactate [extracellular space] <=> H+ [cytosol] + D-Lactate [cytosol]. D lactate transport via proton symport, encoded by WP_014260253.1 or WP_014260254.1.
- Glycolate [extracellular space] + H+ [extracellular space] <=> Glycolate [cytosol] + H+ [cytosol]. Glycolate transport via proton symport, reversible, encoded by WP_014260254.1.
- H2O [extracellular space] <=> H2O [cytosol]. H2O transport via diffusion, spontaneous (no gene).
- Hydrogen sulfide [extracellular space] <=> Hydrogen sulfide [cytosol]. H2St, spontaneous (no gene).
- H+ [extracellular space] + Indole [extracellular space] <=> H+ [cytosol] + Indole [cytosol]. Indole transport via proton symport, reversible, no gene assigned.
- H+ [extracellular space] + Potassium [extracellular space] => H+ [cytosol] + Potassium [cytosol]. Potassium reversible transport  via proton symport, encoded by WP_014258508.1 or WP_014259313.1 or WP_014260713.1 or (WP_014260712.1 and WP_014260713.1).
- H+ [extracellular space] + L-Lactate [extracellular space] <=> H+ [cytosol] + L-Lactate [cytosol]. L lactate reversible transport via proton symport, encoded by WP_014260253.1 or WP_014260254.1.
- Sodium [cytosol] + H+ [extracellular space] => H+ [cytosol] + Sodium [extracellular space]. Sodium proton antiporter  HNA is 11, encoded by WP_014259728.1 or WP_014261519.1 or WP_014261520.1 or WP_014261521.1 or WP_014261522.1.
- Ammonium [extracellular space] <=> Ammonium [cytosol]. Ammonia reversible transport, encoded by WP_014259674.1 or WP_014259968.1 (can also be spontaneous).
- Nitric oxide [extracellular space] <=> Nitric oxide [cytosol]. NO transport (diffusion), no gene assigned.
- O2 [extracellular space] <=> O2 [cytosol]. O2 transport  diffusion, spontaneous (no gene).
- H+ [extracellular space] + Phosphate [extracellular space] <=> H+ [cytosol] + Phosphate [cytosol]. Phosphate reversible transport via symport, encoded by WP_014258788.1 or WP_014259212.1.
- H+ [extracellular space] + L-Proline [extracellular space] <=> H+ [cytosol] + L-Proline [cytosol]. L proline reversible transport via proton symport, encoded by WP_014258734.1 or WP_014258796.1.
- Spermidine [cytosol] + H+ [extracellular space] => H+ [cytosol] + Spermidine [extracellular space]. Spermidine transport out via proton antiport, no gene assigned.
- H+ [extracellular space] + Thiamin [extracellular space] => H+ [cytosol] + Thiamin [cytosol]. Thiamine transport in via proton symport, no gene assigned.
- Uracil [extracellular space] <=> Uracil [cytosol]. Uracil transport via facilated diffusion, encoded by WP_014261149.1.
- Urea [extracellular space] <=> Urea [cytosol]. Urea transport via facilitate diffusion, no gene assigned.

Genes: WP_014258734.1, WP_014259126.1, WP_014260253.1, WP_014260254.1, WP_014258508.1, WP_014259313.1, WP_014260713.1, WP_014260712.1, WP_014259728.1, WP_014261519.1, WP_014261520.1, WP_014261521.1, WP_014261522.1, WP_014259674.1, WP_014259968.1, WP_014258788.1, WP_014259212.1, WP_014258796.1, WP_014261149.1

Subsystem: Transport, extracellular